Phospholipid biosynthesis in Candidatus Puniceispirillum marinum IMCC1322

Genome GCF_000024465.1 (Alphaproteobacteria); 5 of 8 orthologous groups present.

- PlsC, 1-acyl-sn-glycerol-3-phosphate acyltransferase (COG0204; EC 2.3.1.51): SAR116_RS12035 (WP_190275449.1, 221 aa)
  a 1-acyl-sn-glycero-3-phosphate + an acyl-CoA = a 1,2-diacyl-sn-glycero-3-phosphate + CoA
- CdsA, CDP-diglyceride synthetase (COG0575; EC 2.7.7.41): SAR116_RS13155 (WP_013045386.1, 253 aa)
  a 1,2-diacyl-sn-glycero-3-phosphate + CTP + H(+) = a CDP-1,2-diacyl-sn-glycerol + diphosphate
- Psd, Phosphatidylserine decarboxylase (COG0688; EC 4.1.1.65): SAR116_RS00455 (WP_013044966.1, 275 aa), SAR116_RS05900 (WP_013046029.1, 235 aa)
  a 1,2-diacyl-sn-glycero-3-phospho-L-serine + H(+) = a 1,2-diacyl-sn-glycero-3-phosphoethanolamine + CO2
- PgsA, Phosphatidylglycerophosphate synthase (COG0558; EC 2.7.8.5): SAR116_RS00460 (WP_041860675.1, 202 aa), SAR116_RS11315 (WP_013047078.1, 188 aa)
  a CDP-1,2-diacyl-sn-glycerol + sn-glycerol 3-phosphate = a 1,2-diacyl-sn-glycero-3-phospho-(1'-sn-glycero-3'-phosphate) + CMP + H(+)
- PgpA, Phosphatidylglycerophosphatase A (COG1267; EC 3.1.3.27): SAR116_RS01100 (WP_013045085.1, 161 aa)
  a 1,2-diacyl-sn-glycero-3-phospho-(1'-sn-glycero-3'-phosphate) + H2O = a 1,2-diacyl-sn-glycero-3-phospho-(1'-sn-glycerol) + phosphate
Not found in this genome: PlsB (COG2937), Cls (COG1502), PgpB (COG0671)
